Organism: Setaria italica
Source: MapMan bin assignment (PLAZA 5.0)

Genes assigned to this bin (1):
- Seita.7G128900

MapMan bin: Protein modification > phosphorylation > TKL protein kinase superfamily > URK kinase families > protein kinase (URK-2)
Identifier: 18.4.1.29.2
Parent bin: Protein modification > phosphorylation > TKL protein kinase superfamily > URK kinase families
